Nicotinate and nicotinamide metabolism - Gekko japonicus (Schlegel's Japanese gecko)
KEGG pathway gja00760
Organism: Gekko japonicus (Schlegel's Japanese gecko) (Eukaryotes > Animals > Reptiles > Squamata)
The steps and any description are KEGG's general ones. This genome's genes are matched to them by orthology.
Class: Metabolism > Metabolism of cofactors and vitamins

[NAD biosynthesis, aspartate => quinolinate => NAD (module M00115, partly present)]
1) L-Aspartate => Iminoaspartate. L-Aspartate + NAD+ <=> Iminoaspartate + NADH + H+ (R07410, EC 1.4.1.21). Catalysed by aspartate dehydrogenase: ASPDH (107115523). Alternatively: L-Aspartate + NADP+ <=> Iminoaspartate + NADPH + H+ (R07407, EC 1.4.1.21). Catalysed by aspartate dehydrogenase: ASPDH.
2) Iminoaspartate => Quinolinate. Reaction R04292. No gene is listed for this step.
3) Quinolinate => Nicotinate D-ribonucleotide. Nicotinate D-ribonucleotide + Diphosphate + CO2 <=> Quinolinate + 5-Phospho-alpha-D-ribose 1-diphosphate (R03348, EC 2.4.2.19). Catalysed by nicotinate-nucleotide pyrophosphorylase (carboxylating): QPRT (107106265).
4) Nicotinate D-ribonucleotide <=> Deamino-NAD+. ATP + Nicotinate D-ribonucleotide <=> Diphosphate + Deamino-NAD+ (R03005, EC 2.7.7.1, 2.7.7.18). Catalysed by nicotinamide mononucleotide adenylyltransferase: NMNAT1 (107107374), NMNAT2 (107112885).
5) Deamino-NAD+ => NAD+. ATP + Deamino-NAD+ + L-Glutamine + H2O <=> AMP + Diphosphate + NAD+ + L-Glutamate (R00257, EC 6.3.5.1). Catalysed by NAD+ synthase (glutamine-hydrolysing): NADSYN1 (107121516).

[Further reactions]
  Nicotinate D-ribonucleotide <=> Nicotinate. Nicotinate D-ribonucleotide + Diphosphate + ADP + Orthophosphate <=> Nicotinate + 5-Phospho-alpha-D-ribose 1-diphosphate + ATP + H2O + H+ (R01724, EC 6.3.4.21). Catalysed by nicotinate phosphoribosyltransferase: NAPRT (107120100).
  Nicotinate D-ribonucleotide => Nicotinate D-ribonucleoside. Nicotinate D-ribonucleotide + H2O <=> Nicotinate D-ribonucleoside + Orthophosphate (R03346, EC 3.1.3.5). Catalysed by 5'-nucleotidase: 107109481, 107111111, NT5C1A (107115958), NT5C2 (107117943), 107118672, NT5DC4 (107118777), NT5M (107124238); 5'-nucleotidase: NT5E (107108861).
  Nicotinate D-ribonucleoside <=> Nicotinate. Nicotinate D-ribonucleoside + Orthophosphate <=> Nicotinate + alpha-D-Ribose 1-phosphate + H+ (R02295, EC 2.4.2.1). Catalysed by purine-nucleoside phosphorylase: PNP (107116164), 107119359.
  Nicotinate D-ribonucleoside => Nicotinate D-ribonucleotide. Nicotinate D-ribonucleotide + ADP <=> Nicotinate D-ribonucleoside + ATP (R03347, EC 2.7.1.173). Catalysed by nicotinamide/nicotinate riboside kinase: NMRK2 (107106841), NMRK1 (107110767), 107124459.
  Deamino-NAD+ => Nicotinate D-ribonucleotide. Deamino-NAD+ + H2O <=> AMP + Nicotinate D-ribonucleotide (R03004, EC 3.6.1.22, 3.6.1.9). Catalysed by ectonucleotide pyrophosphatase/phosphodiesterase family member 1/3: ENPP3 (107118871), ENPP1 (107118873); NAD+ diphosphatase: NUDT12 (107121206).
  NAD+ => Nicotinamide. NAD+ + H2O <=> Nicotinamide + ADP-ribose (R00102, EC 3.2.2.6). Catalysed by ADP-ribosyl cyclase 1: CD38 (107120012); NAD(+) hydrolase SARM1: SARM1 (107119429).
  Nicotinamide => 1-Methylnicotinamide. S-Adenosyl-L-methionine + Nicotinamide + H+ <=> S-Adenosyl-L-homocysteine + 1-Methylnicotinamide (R01269, EC 2.1.1.1). Catalysed by nicotinamide N-methyltransferase: 107119745, 107119751, 107119752, 107119754, 107125468.
  1-Methylnicotinamide => N1-Methyl-4-pyridone-5-carboxamide. 1-Methylnicotinamide + Oxygen + H2O <=> N1-Methyl-4-pyridone-5-carboxamide + Hydrogen peroxide + H+ (R04085, EC 1.2.3.1). Catalysed by aldehyde oxidase: AOX1 (107108261), 107113599, 107113600, 107117016.
  1-Methylnicotinamide => N1-Methyl-2-pyridone-5-carboxamide. 1-Methylnicotinamide + Oxygen + H2O <=> N1-Methyl-2-pyridone-5-carboxamide + Hydrogen peroxide + H+ (R08408, EC 1.2.3.1). Catalysed by aldehyde oxidase: AOX1, 107113599, 107113600, 107117016.
  NAD+ => Nicotinamide D-ribonucleotide. NAD+ + H2O <=> AMP + Nicotinamide D-ribonucleotide (R00103, EC 3.6.1.22, 3.6.1.9). Catalysed by ectonucleotide pyrophosphatase/phosphodiesterase family member 1/3: ENPP3, ENPP1; NAD+ diphosphatase: NUDT12.
  Nicotinamide D-ribonucleotide <=> NAD+. ATP + Nicotinamide D-ribonucleotide <=> Diphosphate + NAD+ (R00137, EC 2.7.7.1, 2.7.7.18). Catalysed by nicotinamide mononucleotide adenylyltransferase: NMNAT1, NMNAT2.
  NAD+ => NADP+. ATP + NAD+ <=> ADP + NADP+ (R00104, EC 2.7.1.23). Catalysed by NAD+ kinase: NADK2 (107108082), NADK (107116096).
  NADP+ => Nicotinamide. NADP+ + Nicotinate <=> Nicotinamide + Nicotinic acid adenine dinucleotide phosphate (R00119, EC 2.4.99.20). Catalysed by ADP-ribosyl cyclase 1: CD38.
  NAD+ => Nicotinamide. NAD+ + Histone N6-acetyl-L-lysine + H2O <=> Nicotinamide + Histone-L-lysine + O-Acetyl-ADP-ribose + H+ (R10633, EC 2.3.1.286). Catalysed by NAD-dependent protein deacetylase sirtuin 1: SIRT1 (107120476); NAD-dependent protein deacetylase sirtuin 2: SIRT2 (107121997); NAD-dependent protein deacetylase sirtuin 3: SIRT3 (107112732); NAD-dependent protein deacetylase/lipoamidase sirtuin 4: SIRT4 (107126098); NAD-dependent protein deacetylase sirtuin 5: SIRT5 (107106244); NAD-dependent protein deacetylase sirtuin 6: SIRT6 (107118231); NAD-dependent protein deacetylase sirtuin 7: SIRT7 (107118137).
  NAD+ => Nicotinamide. NAD+ + Protein N6-acetyl-L-lysine + H2O <=> Nicotinamide + Protein lysine + O-Acetyl-ADP-ribose + H+ (R10634, EC 2.3.1.286). Catalysed by NAD-dependent protein deacetylase sirtuin 1: SIRT1; NAD-dependent protein deacetylase sirtuin 2: SIRT2; NAD-dependent protein deacetylase sirtuin 3: SIRT3; NAD-dependent protein deacetylase/lipoamidase sirtuin 4: SIRT4; NAD-dependent protein deacetylase sirtuin 5: SIRT5; NAD-dependent protein deacetylase sirtuin 6: SIRT6; NAD-dependent protein deacetylase sirtuin 7: SIRT7.
  NAD+ <=> NADP+. NADPH + NAD+ + H+ <=> NADP+ + NADH + H+ (R13176, EC 7.1.1.1). Catalysed by proton-translocating NAD(P)+ transhydrogenase: 107110938, NNT (107121559).
  Nicotinamide D-ribonucleotide <=> Nicotinamide. Nicotinamide D-ribonucleotide + Diphosphate <=> Nicotinamide + 5-Phospho-alpha-D-ribose 1-diphosphate (R01271, EC 2.4.2.12). Catalysed by nicotinamide phosphoribosyltransferase: NAMPT (107108984).
  Nicotinamide D-ribonucleotide => Nicotinamide-beta-riboside. Nicotinamide D-ribonucleotide + H2O <=> Nicotinamide-beta-riboside + Orthophosphate (R02323, EC 3.1.3.5). Catalysed by 5'-nucleotidase: 107109481, 107111111, NT5C1A, NT5C2, 107118672, NT5DC4, NT5M; 5'-nucleotidase: NT5E.
  Nicotinamide-beta-riboside <=> Nicotinamide. Nicotinamide-beta-riboside + Orthophosphate <=> Nicotinamide + alpha-D-Ribose 1-phosphate (R02294, EC 2.4.2.1). Catalysed by purine-nucleoside phosphorylase: PNP, 107119359.
  Nicotinamide-beta-riboside => Nicotinamide D-ribonucleotide. ATP + Nicotinamide-beta-riboside <=> ADP + Nicotinamide D-ribonucleotide (R02324, EC 2.7.1.22). Catalysed by nicotinamide/nicotinate riboside kinase: NMRK2, NMRK1, 107124459.

[Modules complete in this genome]
  NAD biosynthesis, tryptophan => quinolinate => NAD (M00912)
